One subsystem of KBase model GCF_000013165.1, a genome-scale metabolic model of Ehrlichia sennetsu str. Miyayama: 11 reactions and 5 genes.
The model file names no subsystems; reactions are grouped by the subsystem or pathway that their identifiers have in BiGG, VMH, KEGG or MetaCyc, so a group may be only a fragment of its pathway.

1. GTP 8,9-hydrolase, EC 3.5.4.16
   H2O + GTP => Formamidopyrimidine nucleoside triphosphate  (cytosol)
   Genes: NSE_RS02405

2. formamidopyrimidine nucleoside triphosphate amidohydrolase, EC 3.5.4.16
   H2O + Formamidopyrimidine nucleoside triphosphate <=> Formate + H+ + 2,5-Diaminopyrimidine nucleoside triphosphate  (cytosol)
   Genes: NSE_RS02405

3. 2,5-Diaminopyrimidine nucleoside triphosphate mutase, EC 3.5.4.16
   2,5-Diaminopyrimidine nucleoside triphosphate <=> 2,5-Diamino-6-(5'-triphosphoryl-3',4'-trihydroxy-2'-oxopentyl)- amino-4-oxopyrimidine  (cytosol)
   Genes: NSE_RS02405

4. 2-Amino-4-hydroxy-6-(erythro-1,2,3-trihydroxypropyl) dihydropteridine triphosphate hydrolase, EC 3.5.4.16
   2,5-Diamino-6-(5'-triphosphoryl-3',4'-trihydroxy-2'-oxopentyl)- amino-4-oxopyrimidine => H2O + 7,8-Dihydroneopterin 3'-triphosphate  (cytosol)
   Genes: NSE_RS02405

5. 2-Amino-4-hydroxy-6-(erythro-1,2,3-trihydroxypropyl) dihydropteridine triphosphate phosphohydrolase (alkaline optimum), EC 3.1.3.1
   3 H2O + 7,8-Dihydroneopterin 3'-triphosphate => 3 Phosphate + 3 H+ + Dihydroneopterin  (cytosol)

6. 2-amino-4-hydroxy-6-(D-erythro-1,2,3-trihydroxypropyl)-7,8-dihydropteridine glycolaldehyde-lyase, EC 4.1.2.25
   Dihydroneopterin <=> Glycolaldehyde + 6-hydroxymethyl dihydropterin  (cytosol)
   Genes: NSE_RS02030

7. ATP:2-amino-4-hydroxy-6-hydroxymethyl-7,8-dihydropteridine 6'-pyrophosphotransferase, EC 2.7.6.3
   ATP + 6-hydroxymethyl dihydropterin <=> AMP + H+ + 2-Amino-4-hydroxy-6-hydroxymethyl-7-8-dihydropteridinediphosphate  (cytosol)
   Genes: NSE_RS01970

8. 2-amino-4-hydroxy-6-hydroxymethyl-7,8-dihydropteridine-diphosphate:4-aminobenzoate 2-amino-4-hydroxydihydropteridine-6-methenyltransferase, EC 2.5.1.15
   ABEE + 2-Amino-4-hydroxy-6-hydroxymethyl-7-8-dihydropteridinediphosphate => PPi + H+ + Dihydropteroate  (cytosol)
   Genes: NSE_RS01965

9. 2-amino-4-hydroxy-6-hydroxymethyl-7,8-dihydropteridine:4-aminobenzoate 2-amino-4-hydroxydihydropteridine-6-methenyltransferase, EC 2.5.1.15
   ABEE + 6-hydroxymethyl dihydropterin <=> H2O + Dihydropteroate  (cytosol)
   Genes: NSE_RS01965

10. 7,8-dihydropteroate:L-glutamate ligase (ADP-forming), EC 6.3.2.12, 6.3.2.17
   ATP + L-Glutamate + Dihydropteroate => ADP + Phosphate + H+ + Dihydrofolate  (cytosol)
   Genes: NSE_RS02905

11. Tetrahydrofolate:L-glutamate gamma-ligase (ADP-forming), EC 6.3.2.17
   ATP + L-Glutamate + Tetrahydrofolate => ADP + Phosphate + H+ + THF-L-glutamate  (cytosol)
   Genes: NSE_RS02905

Subsystem: Folate biosynthesis